Pathway: Amino sugar and nucleotide sugar metabolism - Marinomonas profundi
KEGG pathway mprf00520
Organism: Marinomonas profundi (Prokaryotes > Bacteria > other Gammaproteobacteria > Marinomonas)
Genes are placed on KEGG's reference pathway by orthology. The organism may not use every step.
Class: Metabolism > Glycan biosynthesis and metabolism

UDP-MurNAc biosynthesis, Fru-6P => UDP-MurNAc (module M00995, complete in this genome)
(1) D-Fructose 6-phosphate => D-Glucosamine 6-phosphate. L-Glutamine + D-Fructose 6-phosphate <=> L-Glutamate + D-Glucosamine 6-phosphate (R00768, EC 2.6.1.16). Catalysed by glutamine---fructose-6-phosphate transaminase (isomerizing): glmS (J8N69_04585).
(2) D-Glucosamine 6-phosphate <=> alpha-D-Glucosamine 1-phosphate. alpha-D-Glucosamine 1-phosphate <=> D-Glucosamine 6-phosphate (R02060, EC 5.4.2.10). Catalysed by phosphoglucosamine mutase: glmM (J8N69_11150).
(3) alpha-D-Glucosamine 1-phosphate => N-Acetyl-alpha-D-glucosamine 1-phosphate. Acetyl-CoA + alpha-D-Glucosamine 1-phosphate <=> CoA + N-Acetyl-alpha-D-glucosamine 1-phosphate (R05332, EC 2.3.1.157). Catalysed by bifunctional UDP-N-acetylglucosamine pyrophosphorylase / glucosamine-1-phosphate N-acetyltransferase: glmU (J8N69_04590).
(4) N-Acetyl-alpha-D-glucosamine 1-phosphate => UDP-N-acetyl-alpha-D-glucosamine. UTP + N-Acetyl-alpha-D-glucosamine 1-phosphate <=> Diphosphate + UDP-N-acetyl-alpha-D-glucosamine (R00416, EC 2.7.7.23). Catalysed by bifunctional UDP-N-acetylglucosamine pyrophosphorylase / glucosamine-1-phosphate N-acetyltransferase: glmU.
(5) UDP-N-acetyl-alpha-D-glucosamine => UDP-N-acetyl-3-(1-carboxyvinyl)-D-glucosamine. Phosphoenolpyruvate + UDP-N-acetyl-alpha-D-glucosamine <=> UDP-N-acetyl-3-(1-carboxyvinyl)-D-glucosamine + Orthophosphate (R00660, EC 2.5.1.7). Catalysed by UDP-N-acetylglucosamine 1-carboxyvinyltransferase: murA (J8N69_13995).
(6) UDP-N-acetyl-3-(1-carboxyvinyl)-D-glucosamine => UDP-N-acetylmuramate. UDP-N-acetylmuramate + NAD+ <=> UDP-N-acetyl-3-(1-carboxyvinyl)-D-glucosamine + NADH + H+ (R03191, EC 1.3.1.98). Catalysed by UDP-N-acetylmuramate dehydrogenase: murB (J8N69_16480). Alternatively: UDP-N-acetylmuramate + NADP+ <=> UDP-N-acetyl-3-(1-carboxyvinyl)-D-glucosamine + NADPH + H+ (R03192, EC 1.3.1.98). Catalysed by UDP-N-acetylmuramate dehydrogenase: murB.

UDP-Glc biosynthesis, Glc => UDP-Glc (module M00549, complete in this genome)
(1) alpha-D-Glucose => alpha-D-Glucose 6-phosphate. ATP + alpha-D-Glucose <=> ADP + alpha-D-Glucose 6-phosphate (R01786, EC 2.7.1.2). Catalysed by glucokinase: glk (J8N69_11230).
(2) alpha-D-Glucose 6-phosphate <=> D-Glucose 1-phosphate. D-Glucose 1-phosphate <=> alpha-D-Glucose 6-phosphate (R00959, EC 5.4.2.2). Catalysed by phosphoglucomutase: pgm (J8N69_16460).
(3) D-Glucose 1-phosphate <=> UDP-glucose. UTP + D-Glucose 1-phosphate <=> Diphosphate + UDP-glucose (R00289, EC 2.7.7.9). Catalysed by UTP--glucose-1-phosphate uridylyltransferase: galU (J8N69_10900).

GDP-Man biosynthesis, Man => GDP-Man (module M01015, partly present)
(1) D-Mannose => D-Mannose 6-phosphate. Reaction R01326. No gene is listed for this step.
(2) D-Mannose 6-phosphate <=> D-Mannose 1-phosphate (R01818, EC 5.4.2.8). Catalysed by phosphomannomutase: J8N69_05605.
(3) D-Mannose 1-phosphate <=> GDP-mannose. GTP + D-Mannose 1-phosphate <=> Diphosphate + GDP-mannose (R00885, EC 2.7.7.13). Catalysed by mannose-1-phosphate guanylyltransferase: J8N69_05610, J8N69_05640.

Further reactions
- UDP-glucose => UDP-glucuronate. UDP-glucose + H2O + 2 NAD+ <=> UDP-glucuronate + 2 NADH + 2 H+ (R00286, EC 1.1.1.22). Catalysed by UDPglucose 6-dehydrogenase: J8N69_03830.
- UDP-glucose <=> UDP-alpha-D-galactose (R00291, EC 5.1.3.2). Catalysed by UDP-glucose 4-epimerase: galE (J8N69_05255).
- D-Glucosamine 6-phosphate => D-Fructose 6-phosphate. D-Glucosamine 6-phosphate + H2O <=> D-Fructose 6-phosphate + Ammonia (R00765, EC 3.5.99.6). Catalysed by glucosamine-6-phosphate deaminase: nagB (J8N69_01120).
- N-Acetyl-D-glucosamine 6-phosphate => D-Glucosamine 6-phosphate. N-Acetyl-D-glucosamine 6-phosphate + H2O <=> D-Glucosamine 6-phosphate + Acetate (R02059, EC 3.5.1.25). Catalysed by N-acetylglucosamine-6-phosphate deacetylase: nagA (J8N69_01110).
- D-Glucosamine => D-Glucosamine 6-phosphate. ATP + D-Glucosamine <=> ADP + D-Glucosamine 6-phosphate (R01961, EC 2.7.1.8). Catalysed by glucosamine kinase: J8N69_01115.
- alpha-D-Glucose 6-phosphate <=> beta-D-Fructose 6-phosphate (R02740, EC 5.3.1.9). Catalysed by glucose-6-phosphate isomerase: pgi (J8N69_09025).
- alpha-D-Glucose 6-phosphate <=> D-Fructose 6-phosphate (R13199, EC 5.3.1.9). Catalysed by glucose-6-phosphate isomerase: pgi.
- D-Glucose 1-phosphate <=> ADP-glucose. ATP + D-Glucose 1-phosphate <=> Diphosphate + ADP-glucose (R00948, EC 2.7.7.27). Catalysed by glucose-1-phosphate adenylyltransferase: glgC (J8N69_02060).
- D-Glucose 1-phosphate => dTDP-glucose. dTTP + D-Glucose 1-phosphate <=> Diphosphate + dTDP-glucose (R02328, EC 2.7.7.24). Catalysed by glucose-1-phosphate thymidylyltransferase: rfbA (J8N69_05440).
- Arabinan => L-Arabinose. Arabinan + H2O <=> Arabinan + L-Arabinose (R01762, EC 3.2.1.55). Catalysed by alpha-L-arabinofuranosidase: J8N69_14310.
- D-Fructose => D-Fructose 6-phosphate. ATP + D-Fructose <=> ADP + D-Fructose 6-phosphate (R00760, EC 2.7.1.4). Catalysed by fructokinase: J8N69_07395.

Modules complete in this genome
- UDP-Glc biosynthesis, Glc => UDP-Glc (M00549)
- UDP-GlcNAc biosynthesis, prokaryotes, Fru-6P => UDP-GlcNAc (M00909)
- UDP-MurNAc biosynthesis, Fru-6P => UDP-MurNAc (M00995)
